MapMan bin: Protein translocation > endoplasmic reticulum > co-translational insertion system > SRP (signal recognition particle) complex
Species: Oryza sativa ssp. indica
Database: MapMan bin assignment (PLAZA 5.0)
Identifier: 23.3.1.1
Parent bin: Protein translocation > endoplasmic reticulum > co-translational insertion system
Child terms with annotated genes: Protein translocation > endoplasmic reticulum > co-translational insertion system > SRP (signal recognition particle) complex > component SRP19 (1); Protein translocation > endoplasmic reticulum > co-translational insertion system > SRP (signal recognition particle) complex > component SRP72 (1); Protein translocation > endoplasmic reticulum > co-translational insertion system > SRP (signal recognition particle) complex > component SRP9 (1); Protein translocation > endoplasmic reticulum > co-translational insertion system > SRP (signal recognition particle) complex > component SRP14 (1); Protein translocation > endoplasmic reticulum > co-translational insertion system > SRP (signal recognition particle) complex > component SRP54 (2); Protein translocation > endoplasmic reticulum > co-translational insertion system > SRP (signal recognition particle) complex > component SRP68 (1)

Protein translocation > endoplasmic reticulum > co-translational insertion system > SRP (signal recognition particle) complex > component SRP19 (1):
OsR498G0612527300.01

Protein translocation > endoplasmic reticulum > co-translational insertion system > SRP (signal recognition particle) complex > component SRP72 (1):
OsR498G0102486500.01

Protein translocation > endoplasmic reticulum > co-translational insertion system > SRP (signal recognition particle) complex > component SRP9 (1):
- OsR498G0612031200.01

Protein translocation > endoplasmic reticulum > co-translational insertion system > SRP (signal recognition particle) complex > component SRP14 (1):
OsR498G0409308100.01

Protein translocation > endoplasmic reticulum > co-translational insertion system > SRP (signal recognition particle) complex > component SRP54 (2):
OsR498G0102074300.01, OsR498G0511158800.01

Protein translocation > endoplasmic reticulum > co-translational insertion system > SRP (signal recognition particle) complex > component SRP68 (1):
- OsR498G0815774200.01
